EMBL GEMs Bacillus salsus IBRC M10078: Cysteine Metabolism
Organism: Bacillus salsus IBRC M10078
13 reactions and 17 genes.
The model file names no subsystems; reactions are grouped by the subsystem or pathway that their identifiers have in BiGG, VMH, KEGG or MetaCyc, so a group may be only a fragment of its pathway.

1. Alanyl aminopeptidase (cys-gly) (AMPTASECG), EC 3.4.13.18
   Cys-Gly + H2O → L-Cysteine + Glycine  (cytosol)
   Genes: WP_090856988.1 or WP_090857712.1 or WP_090858408.1

2. Cysteine synthase  Thiosulfate (AHSERL4), EC 2.5.1.47, 2.5.1.49, 4.2.99.8
   O-Acetyl-L-serine + Reduced thioredoxin + Thiosulfate ⇌ Acetate + L-Cysteine + H+ + Sulfite + Oxidized thioredoxin  (cytosol)
   Genes: WP_090859507.1

3. Cysteine Desulfhydrase (CYSDS), EC 4.4.1.8
   L-Cysteine + H2O → Hydrogen sulfide + Ammonium + Pyruvate  (cytosol)
   Genes: WP_090856149.1 or WP_090857016.1

4. Cysteine synthase (CYSS), EC 2.5.1.65
   O-Acetyl-L-serine + Hydrogen sulfide → Acetate + L-Cysteine + H+  (cytosol)
   Genes: WP_090849272.1 or WP_090857010.1

5. Cysteine desulfurase (CYSDSF)
   L-Cysteine → L-Alanine + Sulfur  (cytosol)
   Genes: WP_090856988.1

6. Cysteine transaminase (CYSTA), EC 2.6.1.3
   2-Oxoglutarate + L-Cysteine ⇌ L-Glutamate + Mercaptopyruvate  (cytosol)
   Genes: WP_090852965.1

7. Cysteine synthase (CYSS_2), EC 2.5.1.47, 2.5.1.65
   O-Acetyl-L-serine + Hydrogen sulfide → Acetate + L-Cysteine  (cytosol)
   Genes: WP_090859507.1

8. Sulfate adenyltransferase (SADT2), EC 2.7.7.4
   ATP + GTP + H2O + Sulfate → Adenosine 5'-phosphosulfate + GDP + Phosphate + Diphosphate  (cytosol)
   Genes: WP_090859033.1

9. Adenylyl-sulfate kinase (ADSK), EC 2.7.1.25
   Adenosine 5'-phosphosulfate + ATP → ADP + H+ + 3'-Phosphoadenylyl sulfate  (cytosol)
   Genes: WP_090851685.1 or WP_090856949.1

10. Phosphoadenylyl-sulfate reductase (thioredoxin) (PAPSR), EC 1.8.4.8
   3'-Phosphoadenylyl sulfate + Reduced thioredoxin → 2 H+ + Adenosine 3',5'-bisphosphate + Sulfite + Oxidized thioredoxin  (cytosol)
   Genes: WP_090851677.1

11. 3',5'-bisphosphate nucleotidase (BPNT), EC 3.1.3.7
   H2O + Adenosine 3',5'-bisphosphate → AMP + Phosphate  (cytosol)

12. Serine O-acetyltransferase (SERAT), EC 2.3.1.30
   Acetyl-CoA + L-Serine ⇌ O-Acetyl-L-serine + CoA  (cytosol)
   Genes: WP_090854020.1 or WP_090859088.1

13. O-acetyl-L-serine sulfhydrylase (SLCYSS), EC 2.5.1.47
   O-Acetyl-L-serine + Thiosulfate → Acetate + S-Sulfo-L-cysteine  (cytosol)
   Genes: WP_090850282.1 or WP_090851026.1 or WP_090859507.1

Genes: WP_090851685.1, WP_090856949.1, WP_090859507.1, WP_090856988.1, WP_090857712.1, WP_090858408.1, WP_090856149.1, WP_090857016.1, WP_090849272.1, WP_090857010.1, WP_090852965.1, WP_090851677.1, WP_090859033.1, WP_090854020.1, WP_090859088.1, WP_090850282.1, WP_090851026.1